Pentose phosphate pathway in Pelistega suis

Class: Carbohydrate degradation. Proteins placed by automatic annotation (unreviewed entries).

Sub-pathway: D-ribose 5-phosphate from D-ribulose 5-phosphate (non-oxidative stage)
Step 1 of 1: ribose-5-phosphate isomerase (EC 5.3.1.6). Genes: rpiA (HKX39_06070, A0A849P9Y6)
  aldehydo-D-ribose 5-phosphate = D-ribulose 5-phosphate [RHEA:14657]

Sub-pathway: D-glyceraldehyde 3-phosphate and beta-D-fructose 6-phosphate from D-ribose 5-phosphate and D-xylulose 5-phosphate (non-oxidative stage)
Step 2 of 3: transaldolase (EC 2.2.1.2). Genes: tal (HKX39_06665, A0A849P2Y7)
  D-sedoheptulose 7-phosphate + D-glyceraldehyde 3-phosphate = D-erythrose 4-phosphate + beta-D-fructose 6-phosphate [RHEA:17053]
